Organism: Dorcoceras hygrometricum
Source: PlantRegMap
Method: promoter motif matches that lie in conserved elements or pass the FunTFBS conservation filter

Targets with a functional binding site (FunTFBS) (16):
F511_19243 F511_10174 F511_17454 F511_41774 F511_14186 F511_14066 F511_10413 F511_15071 F511_24543 F511_37383 F511_38067 F511_26450 F511_15156 F511_08594 F511_02174 F511_26919

Targets with a motif in a conserved element (175):
F511_00579, F511_00747, F511_01661, F511_01823, F511_02987, F511_03918, F511_04531, F511_04539, F511_04879, F511_05306, F511_05336, F511_05874, F511_05878, F511_06186, F511_06194, F511_06474, F511_06732, F511_06951, F511_06994, F511_07294, F511_07371, F511_08073, F511_08331, F511_08720, F511_08956,
F511_08966, F511_09248, F511_09262, F511_09434, F511_09724, F511_09807, F511_09933, F511_10044, F511_10374, F511_10550, F511_10810, F511_10840, F511_10841, F511_10849, F511_11124, F511_11254, F511_11664, F511_12583, F511_12588, F511_13107, F511_13575, F511_13964, F511_14100, F511_14106, F511_14146,
F511_14397, F511_14582, F511_14702, F511_15258, F511_15329, F511_16438, F511_16492, F511_16530, F511_17050, F511_17117, F511_17174, F511_17460, F511_17846, F511_18218, F511_18309, F511_18761, F511_18958, F511_20060, F511_20312, F511_20414, F511_20469, F511_20749, F511_20896, F511_21118, F511_21958,
F511_22103, F511_22133, F511_22732, F511_22993, F511_23214, F511_23744, F511_24149, F511_24188, F511_24332, F511_24807, F511_24902, F511_25644, F511_25734, F511_25832, F511_26082, F511_26145, F511_26261, F511_26350, F511_26744, F511_26748, F511_26750, F511_26868, F511_27031, F511_27185, F511_27212,
F511_27334, F511_27420, F511_27424, F511_27758, F511_27855, F511_27996, F511_28016, F511_28091, F511_28109, F511_28178, F511_28280, F511_28351, F511_28818, F511_29050, F511_29345, F511_29392, F511_29393, F511_29720, F511_29907, F511_30034, F511_30498, F511_30827, F511_30901, F511_31131, F511_31860,
F511_31884, F511_32131, F511_32276, F511_32718, F511_32926, F511_32971, F511_33015, F511_33310, F511_33424, F511_34015, F511_34212, F511_34573, F511_34846, F511_35189, F511_35262, F511_35266, F511_35317, F511_35541, F511_35551, F511_35649, F511_35971, F511_36378, F511_36720, F511_37120, F511_37137,
F511_37578, F511_37597, F511_38120, F511_38497, F511_38722, F511_39374, F511_39504, F511_39566, F511_39668, F511_39860, F511_40001, F511_40121, F511_40139, F511_40512, F511_40522, F511_40679, F511_41278, F511_41541, F511_41641, F511_41702, F511_42056, F511_42069, F511_42178, F511_42345, F511_42490

Regulon: F511_10743 targets
